Protoporphyrin-IX biosynthesis in Geomonas limicola

Class: Porphyrin-containing compound metabolism. Proteins placed by automatic annotation (unreviewed entries).

Sub-pathway: 5-aminolevulinate from L-glutamyl-tRNA(Glu)
Step 1 of 2: glutamyl-tRNA reductase (EC 1.2.1.70). Genes: hemA (GMLC_24180, A0A6V8NCF6)
  (S)-4-amino-5-oxopentanoate + tRNA(Glu) + NADP(+) = L-glutamyl-tRNA(Glu) + NADPH + H(+) [RHEA:12344]
Step 2 of 2: glutamate-1-semialdehyde 2,1-aminomutase (EC 5.4.3.8). Genes: hemL (GMLC_09860, A0A6V8N6G1)
  (S)-4-amino-5-oxopentanoate = 5-aminolevulinate [RHEA:14265]

Sub-pathway: coproporphyrinogen-III from 5-aminolevulinate
Step 1 of 4: porphobilinogen synthase (EC 4.2.1.24). Genes: hemB (GMLC_24210, A0A6V8N8D4)
  2 5-aminolevulinate = porphobilinogen + 2 H2O + H(+) [RHEA:24064]
Step 2 of 4: hydroxymethylbilane synthase (EC 2.5.1.61). Genes: hemC (GMLC_24190, A0A6V8N8V1)
  4 porphobilinogen + H2O = hydroxymethylbilane + 4 NH4(+) [RHEA:13185]
Step 4 of 4: uroporphyrinogen decarboxylase (EC 4.1.1.37). Genes: hemE_1 (GMLC_11280, A0A6V8N897)
  uroporphyrinogen III + 4 H(+) = coproporphyrinogen III + 4 CO2 [RHEA:19865]

Sub-pathway: protoporphyrinogen-IX from coproporphyrinogen-III (AdoMet route)
Step 1 of 1: coproporphyrinogen dehydrogenase (EC 1.3.98.3). Genes: GMLC_20950 (A0A6V8N7H1)
  coproporphyrinogen III + 2 S-adenosyl-L-methionine = protoporphyrinogen IX + 2 5'-deoxyadenosine + 2 L-methionine + 2 CO2 [RHEA:15425]
